# RNA polymerase - Clostridium cellulosi
KEGG pathway ccel03020
Organism: Clostridium cellulosi (Prokaryotes > Bacteria > Clostridia > unclassified Oscillospiraceae)
Projected from a reference pathway through KEGG orthologs, so not all of it need apply to this organism.
Class: Genetic Information Processing > Transcription

[Genes]
  rpoB (CCDG5_1669): DNA-directed RNA polymerase subunit beta [K03043; EC 2.7.7.6]
  rpoC (CCDG5_1668): DNA-directed RNA polymerase subunit beta' [K03046; EC 2.7.7.6]
  rpoA (CCDG5_0209): DNA-directed RNA polymerase subunit alpha [K03040; EC 2.7.7.6]
  CCDG5_1296: hypothetical protein [K03060; EC 2.7.7.6]
